oxidized GTP and dGTP detoxification

Organism: Panicum virgatum
Source: SwitchgrassCyc enzyme list, placed on PMN pathways by enzyme name (computationally predicted pathway/genome database)

Reactions in order:
1. GTP + 2 hydroxyl radical => 8-oxo-GTP + H2O (RXN-11409; spontaneous)
2. 8-oxo-GTP + H2O => H+ + 8-oxo-GMP + diphosphate (EC 3.6.1.55; RXN-11397)
   no enzyme is linked to this step in the database
3. dGTP + 2 hydroxyl radical => 8-oxo-dGTP + H2O (RXN-11410; spontaneous)
4. 8-oxo-dGTP + H2O => H+ + 8-oxo-dGMP + diphosphate (EC 3.6.1.55; RXN-11396)
   enzyme: 8-oxo-dGTP diphosphatase, encoded by Pavir.7KG366200, Pavir.7NG420500

Genes (2): Pavir.7KG366200, Pavir.7NG420500

Identifier: PWY-6502
Synonyms: oxidized GTP and dGTP detoxification I; oxidized guanosine triphosphate and deoxyguanosine triphosphate detoxification I; 8-oxo-7,8-dihydro-guanosine-triphosphate and 8-oxo-7,8-dihydro-deoxyguanosine-triphosphate I
Pathway class: Metabolic Clusters; 8-oxo-GTP and 8-oxo-dGTP Detoxification
Evidence in the reference record: experimental

Summary (from the reference record of this pathway):
General background Maintenance of genomic and transcriptomic integrity is a vital goal of all organisms. Cells are often subjected to reactive oxygen species (ROS), such as hydroxyl radical, that can arise from due to oxidative stress, ionizing radiation, and certain aspects of normal cellular metabolism. These ROS can modify nucletide bases and cause problems during DNA replication and RNA transcription. This damage can occur on free nucleotides or in the context of DNA or RNA macromolecules. Organisms have evolved several strategies for trying to combat the damage that can be caused by oxidative stress, including this pathway that is involved in eliminating a source of potentially mutagenic nucleotides before they can be used for DNA replication or mRNA transcription. Oxidation of the free GTP and dGTP can occur spontaneously in cells when a hydroxyl radical attacks the C8 position of the purine base guanine [PMID 16863995]. If the 8-oxo-7,8-dihydro-2'-dGTP is incorporated into DNA, it can mispair with a C or an A and lead to G:C ->T:A or A:T -> C:G transversions respectively, although the A:T to C:G transversion seems to be more common in vivo ([PMID 1309939]). Similarly, an 8-oxo-7,8-dihydro-2'-GTP can be incorrectly incorporated opposite an adenosine residue during RNA transcription [PMID 17804481]. To prevent these errors, a Nudix hydrolase acts to remove a pyrophophate group from the oxidized nucelotides, thus, rendering them incompetent for incorporation into DNA or RNA. It is important to note that there is evidence from humans that 8-oxo-7,8-dihydro-2'-dGMP cannot be re-phosphorylated by the guanylate kinase enzyme [PMID 7819228]. Oxidized (d)GTP appears to be a potentially major source of genetic lesions. Both mutant E.coli and eukaryotes show marked increases in DNA and RNA errors when this pathway is blocked. And the errors caused by the failure of this pathway may be linked to cancer and other DNA-damage related diseases [PMID 1309939, 17804481]. About this pathway The ROS-induced steps shown in this pathway occur spontaneously. The subsequent de-toxification of the damaged free nucleotides is carried out by the members of the Nudix family of hydrolases. MutT from E.coli was the first characterized protein shown to have this protective pyrophosphatase activity [PMID 9311918]. Homologs of this protein have been functionally characterized in species as distantly related as humans [PMID 1332067], the yeast S. cerevisiae [PMID 15475388], and Arabidopsis plants [PMID 15878881, 17804481] suggesting that this is a widely conserved pathway for preventing genomic and transcriptomic errors in the presence of ROS. In humans, 8-oxo-dGMP is further degraded to 8-oxo-deoxyguanosine which can exit through the cell membrane, and end up in the urine where it is used as a diagnostic measurement of oxidative stress [PMID 7819228]. It is unclear what downstream steps are used to remove or recycle 8-oxo-GMP or 8-oxo-dGMP in other organisms.
